Pathway: Degradation of flavonoids - Microbacterium esteraromaticum
KEGG pathway mest00946
Organism: Microbacterium esteraromaticum (Prokaryotes > Bacteria > Actinomycetota > Microbacterium)
Genes are placed on KEGG's reference pathway by orthology. The organism may not use every step.
Class: Metabolism > Biosynthesis of other secondary metabolites

Reactions
- Daidzin => Daidzein. Daidzin + H2O <=> Daidzein + beta-D-Glucose (R13051, EC 3.2.1.21). Catalysed by beta-glucosidase: PTQ19_01435.
- Genistin => Genistein. Genistin + H2O <=> Genistein + beta-D-Glucose (R13052, EC 3.2.1.21). Catalysed by beta-glucosidase: PTQ19_01435.
- Isoquercitrin => Quercetin. Isoquercitrin + H2O <=> Quercetin + beta-D-Glucose (R13065, EC 3.2.1.21). Catalysed by beta-glucosidase: PTQ19_01435.
- Naringenin 7-O-beta-D-glucoside => Naringenin. Naringenin 7-O-beta-D-glucoside + H2O <=> Naringenin + beta-D-Glucose (R13081, EC 3.2.1.21). Catalysed by beta-glucosidase: PTQ19_01435.
